One subsystem of Path2Models BMID000000140759, a genome-scale metabolic model of Drosophila virilis: 10 reactions and 18 genes.
The model assigns no subsystems; reactions are grouped by the KEGG pathway of their KEGG reaction, so a group may be only a fragment of its pathway. Arrows are two-way because the pipeline did not curate directions.

- UDP + MNXM9315 <-> UDP-N-acetyl-alpha-D-glucosamine(2-) + a 1-phosphatidyl-1D-myo-inositol in the intracellular. R05916_c (EC 2.4.1.198), encoded by Dpm2 or PIG-Q or PIG-P or PIG-H or PIG-C or PIG-A. KEGG R05916.
- H2O + MNXM9315 <-> acetate + MNXM7902 in the intracellular. MNXR16366_i (EC 3.5.1.89), encoded by PIG-L. KEGG R05917.
- CoA + MNXM9282 <-> MNXM7902 + palmitoyl-CoA in the intracellular. R05918_c (EC 2.3.-.-), encoded by PIG-Wb or PIG-Wa. KEGG R05918.
- Dolichyl phosphate + MNXM9293 <-> Dolichyl phosphate D-mannose + MNXM9282 in the intracellular. R05919_c, encoded by PIG-X or PIG-M. KEGG R05919.
- Dolichyl phosphate D-mannose + MNXM9301 <-> MNXM7903 + Dolichyl phosphate in the intracellular. R05922_c (EC 2.4.1.-), encoded by PIG-B. KEGG R05922.
- sn-glycero-3-phosphoethanolamine zwitterion + MNXM7903 <-> MNXM13348 + 1,2-diacyl-sn-glycerol in the intracellular. MNXR60657_i, encoded by PIG-F or PIG-O. KEGG R08107.
- 1,2-diacyl-sn-glycerol + MNXM9300 <-> sn-glycero-3-phosphoethanolamine zwitterion + MNXM9293 in the intracellular. MNXR59964_i (EC 2.7.-.-), encoded by PIG-N. KEGG R05920.
- sn-glycero-3-phosphoethanolamine zwitterion + MNXM9331 <-> MNXM13363 + 1,2-diacyl-sn-glycerol in the intracellular. MNXR59966_i (EC 2.7.-.-), encoded by PIG-G. KEGG R05924.
- Dolichyl phosphate + MNXM9266 <-> Dolichyl phosphate D-mannose + MNXM7903 in the intracellular. MNXR36357_i, encoded by PIG-Z. KEGG R07129.
- Dolichyl phosphate + MNXM9301 <-> Dolichyl phosphate D-mannose + MNXM9300 in the intracellular. MNXR36237_i (EC 2.4.1.-), encoded by PIG-V. KEGG R05921.

Subsystem: Glycosylphosphatidylinositol(GPI)-anchor biosynthesis